Exchange and demand reactions in Pseudonocardia autotrophica DSM 535
Subsystem of EMBL GEMs Pseudonocardia autotrophica DSM 535, a genome-scale metabolic model of Pseudonocardia autotrophica DSM 535. It holds 162 reactions.

Boundary reactions, extracellular space, both ways: (S)-Propane-1,2-diol; D-Glucose; H2O; 1,3-Propanediol; 2-Dehydro-D-gluconate; H+; 3,4-Dihydroxybenzoate; L-Leucine; 3 Hydroxyphenylacetic acid; 3-Methylbutanoic acid; 3-Oxoadipate; L-alanine-D-glutamate-meso-2,6-diaminoheptanedioate; 4-Hydroxybenzoate; L-Alanine; Chloride; L-alanine-D-glutamate-meso-2,6-diaminoheptanedioate-D-alanine; 5-Dehydro-D-gluconate; L-Arabinose; L Arabinitol; Acetoacetate; Acetaldehyde; N-Acetyl-D-glucosamine; Choline; N-Acetylneuraminate; Phosphate; Acetyl-cystine-bimane; Adenosine; Inosine; Ammonium; 2-Oxoglutarate; L-Malate; L-Cysteine; D-Alanine; L-Glutamine; Glycine; L-Threonine; L-Arginine; Cys-Gly; Maltose; N-Acetyl-D-glucosamine(anhydrous)N-Acetylmuramic acid; Fe3+; L-Lysine; Ornithine; L-Aspartate; Potassium; L-Proline; Bimane; R R 2 3 Butanediol; Butanesulfonate; Butyrate (n-C4:0); Benzyl alcohol; Benzoate; Calcium; Cellulose (n=6 repeating units); Citrate; Magnesium; Mn2+; Co2+; Zinc; Succinate; CMP; CO2; L-Carnitine; Cytosine; Cu2+; Cyanate; O2; L-Glutamate; Diacetyl; Deoxyadenosine; Decanoate (n-C10:0); Dodecanoate (n-C12:0); D-Lactate; Deoxyribose; D-Serine; D-Galacturonate; Octadecenoate (n-C18:1); Tetradecanoate (n-C14:0); Ethanesulfonate; Fe2+; Enterochelin; Ferulate; Formamide; D-Fructose; Fumarate; D-Galactose; D-Galactarate; Galactitol; Reduced glutathione; D-Gluconate; D Gluconate; D-Glucuronate; Beta-1,3/1,4-glucan (Barley, n=6, Glc beta1->3,4 Glc); Beta-1,3/1,4-glucan (Barley, n=4, Glc beta1->3,4 Glc); Glycerol 3-phosphate; D-Glyceraldehyde; Glycine betaine; Glycolate; Glycerol; Guanosine; Guanine; Hydrogen sulfide; 3-hydroxycinnamic acid; Protoheme; Hexanesulfonate; L-Histidine; 4-Hydroxyphenylacetate; 3-(3-hydroxy-phenyl)propionate; Hypoxanthine; Taurine; Isobutyrate; Indole 3 acetaldehyde; L-Idonate; Myo-Inositol; Isethionic acid; Alpha L Arabinan; Lactose; L-Lactate; Laminaribiose; D-Malate; Maltoheptaose; L-Methionine; Molybdate; Methanesulfonate; Nitrite; UMP; Nitric oxide; Uridine; Oxaloacetate; Undecaprenyl diphosphate galactose-rhamnose-mannose-abequose-acetyl; Octanoate (n-C8:0); Orotate; Phenylacetic acid; Phthiocerol dimycocerosate A (Mtb); (R)-Pantothenate; Propionate (n-C3:0); L-Prolinylglycine; Sulfate; Ribitol; Spermidine; Urea; D-Ribose; Salmochelin-S4; D-Sorbitol; Shikimate; Sulfur; Sulfoacetate; Trans 4 Hydroxycinnamate; D-tartrate; L-tartrate.

Boundary reactions, extracellular space, both ways: Trehalose; Uracil; Vanillin; Vanillate; Xanthosine; Xylan (4 backbone units, 1 glcur side chain); Xylotriose; D-Xylose; Xylobiose.

Boundary reactions, cytosol, leaves the system: 4-Hydroxy-benzyl alcohol; Bis-molybdopterin guanine dinucleotide; Siroheme.